Organism: Brucella rhizosphaerae. Proteins placed by automatic annotation (unreviewed entries).

Sub-pathway: GDP-L-fucose from GDP-alpha-D-mannose
Step 2 of 2: GDP-L-fucose synthase (EC 1.1.1.271). Genes: fcl (CEV32_3081, A0A256FUY7)
  GDP-beta-L-fucose + NADP(+) = GDP-4-dehydro-alpha-D-rhamnose + NADPH + H(+) [RHEA:18885]

Pathway: GDP-L-fucose biosynthesis via de novo pathway (nucleotide-sugar biosynthesis) in Brucella rhizosphaerae.
